Methionine Metabolism in Asaia astilbis JCM 15831
Subsystem of EMBL GEMs Asaia astilbis JCM 15831, a genome-scale metabolic model of Asaia astilbis JCM 15831. It holds 9 reactions and 7 genes.
The model file names no subsystems; reactions are grouped by the subsystem or pathway that their identifiers have in BiGG, VMH, KEGG or MetaCyc, so a group may be only a fragment of its pathway.

- S-Adenosyl-L-homocysteine + H2O <-> Adenosine + L-Homocysteine in the cytosol. Adenosylhomocysteinase (EC 3.3.1.1), encoded by WP_025822967.1.
- L-Homocysteine + L-Serine -> L-Cystathionine + H2O in the cytosol. Cystathionine beta synthase (EC 4.2.1.22), no gene assigned.
- L-Cystathionine + H2O -> L-Homocysteine + Ammonium + Pyruvate in the cytosol. Cystathionine b-lyase (EC 4.4.1.8), encoded by WP_035773745.1.
- 5-Methyltetrahydrofolate + L-Homocysteine -> H+ + L-Methionine + 5,6,7,8-Tetrahydrofolate in the cytosol. Methionine synthase (EC 2.1.1.13), encoded by WP_025821884.1.
- ATP + H2O + L-Methionine -> S-Adenosyl-L-methionine + Phosphate + Diphosphate in the cytosol. Methionine adenosyltransferase (EC 2.5.1.6), encoded by WP_025822929.1.
- Hydrogen peroxide + L-Methionine -> H2O + L-Methionine Sulfoxide in the cytosol. Methionine oxidation (spontaneous), spontaneous (no gene).
- L-Methionine Sulfoxide + Reduced thioredoxin -> H2O + L-Methionine + Oxidized thioredoxin in the cytosol. L-methionine-S-oxide reductase (EC 1.8.4.14), encoded by WP_035773768.1.
- Hydrogen peroxide + L-Methionine -> H2O + L-methionine-R-sulfoxide in the cytosol. Methionine oxidation 2 (spontaneous), spontaneous (no gene).
- L-methionine-R-sulfoxide + Reduced thioredoxin -> H2O + L-Methionine + Oxidized thioredoxin in the cytosol. L-methionine-R-sulfoxide reductase (EC 1.8.4.14), encoded by WP_025824853.1 and WP_035773594.1.